PanModel (Yeast-Species-GEMs, pan): Biosynthesis of unsaturated fatty acids
Organism: Saccharomyces cerevisiae S288C
79 reactions and 11 genes.

reaction | equation | compartment | EC | gene rule | PMID
acetyl-CoA C-acyltransferase (palmitoyl-CoA) | 3-oxooctadecanoyl-CoA + CoA → acetyl-CoA + palmitoyl-CoA | peroxisome | 2.3.1.16 | POT1 [YIL160C] | -
acyl-CoA oxidase (hexadecanoyl-CoA) | oxygen + palmitoyl-CoA → hexadec-2-enoyl-CoA + hydrogen peroxide | peroxisome | 1.3.3.6 | POX1 [YGL205W] | -
peroxisomal acyl-CoA thioesterase | H2O + palmitoyl-CoA → CoA + H+ + palmitate | peroxisome | 3.1.2.2 | TES1 [YJR019C] | -
acetyl-CoA C-acyltransferase (tetracosanoyl-CoA) | 3-oxohexacosanoyl-CoA + CoA → acetyl-CoA + tetracosanoyl-CoA | peroxisome | 2.3.1.16 | POT1 [YIL160C] | -
acyl-CoA oxidase (tetracosanoyl-CoA) | oxygen + tetracosanoyl-CoA → hydrogen peroxide + trans-tetracos-2-enoyl-CoA | peroxisome | 1.3.3.6 | POX1 [YGL205W] | -
acetyl-CoA C-acyltransferase (myristoyl-CoA) | 3-oxopalmitoyl-CoA + CoA → acetyl-CoA + myristoyl-CoA | peroxisome | 2.3.1.16 | POT1 [YIL160C] | -
acyl-CoA oxidase (tetradecanoyl-CoA) | myristoyl-CoA + oxygen → hydrogen peroxide + trans-tetradec-2-enoyl-CoA | peroxisome | 1.3.3.6 | POX1 [YGL205W] | -
peroxisomal acyl-CoA thioesterase | H2O + myristoyl-CoA → CoA + H+ + myristate | peroxisome | 3.1.2.2 | TES1 [YJR019C] | -
acetyl-CoA C-acyltransferase (lauroyl-CoA) | 3-oxotetradecanoyl-CoA + CoA → acetyl-CoA + lauroyl-CoA | peroxisome | 2.3.1.16 | POT1 [YIL160C] | -
acyl-CoA oxidase (dodecanoyl-CoA) | lauroyl-CoA + oxygen → hydrogen peroxide + trans-dodec-2-enoyl-CoA | peroxisome | 1.3.3.6 | POX1 [YGL205W] | -
peroxisomal acyl-CoA thioesterase | H2O + lauroyl-CoA → CoA + H+ + laurate | peroxisome | 3.1.2.2 | TES1 [YJR019C] | -
acetyl-CoA C-acyltransferase (octanoyl-CoA) | 3-oxodecanoyl-CoA + CoA → acetyl-CoA + octanoyl-CoA | peroxisome | 2.3.1.16 | POT1 [YIL160C] | -
peroxisomal acyl-CoA thioesterase | H2O + octanoyl-CoA → CoA + H+ + octanoate | peroxisome | 3.1.2.2 | TES1 [YJR019C] | -
acyl-CoA oxidase (octanoyl-CoA) | octanoyl-CoA + oxygen → hydrogen peroxide + trans-oct-2-enoyl-CoA | peroxisome | 1.3.3.6 | POX1 [YGL205W] | -
acetyl-CoA C-acyltransferase (decanoyl-CoA) | 3-oxolauroyl-CoA + CoA → acetyl-CoA + decanoyl-CoA | peroxisome | 2.3.1.16 | POT1 [YIL160C] | -
acyl-CoA oxidase (decanoyl-CoA) | decanoyl-CoA + oxygen → hydrogen peroxide + trans-dec-2-enoyl-CoA | peroxisome | 1.3.3.6 | POX1 [YGL205W] | -
peroxisomal acyl-CoA thioesterase | decanoyl-CoA + H2O → CoA + decanoate + H+ | peroxisome | 3.1.2.2 | TES1 [YJR019C] | -
acyl-CoA oxidase (hexacosanoyl-CoA) | hexacosanoyl-CoA + oxygen → hydrogen peroxide + trans-hexacos-2-enoyl-CoA | peroxisome | 1.3.3.6 | POX1 [YGL205W] | -
3-oxoacyl-ACP reductase (3-hydroxybutanoyl-ACP) | H+ + NADPH + acetoacetyl-ACP → NADP(+) + 3-hydroxybutanoyl-ACP | mitochondrion | 1.1.1.100 | OAR1 [YKL055C] | -
3-oxoacyl-ACP reductase (3-hydroxyhexanoyl-ACP) | H+ + NADPH + 3-oxo-hexanoyl-ACP → NADP(+) + 3-hydroxyhexanoyl-ACP | mitochondrion | 1.1.1.100 | OAR1 [YKL055C] | -
3-oxoacyl-ACP reductase (3-hydroxyoctanoyl-ACP) | H+ + NADPH + 3-oxo-octanoyl-ACP → NADP(+) + 3-hydroxyoctanoyl-ACP | mitochondrion | 1.1.1.100 | OAR1 [YKL055C] | -
elongase I (3-oxotetradecanoyl-CoA) | lauroyl-CoA + malonyl-CoA + H+ → CO2 + CoA + 3-oxotetradecanoyl-CoA | endoplasmic reticulum membrane | 2.3.1.199 | ELO1 [YJL196C] | -
B-ketoacyl-CoA reductase ((S)-3-hydroxytetradecanoyl-CoA) | H+ + 3-oxotetradecanoyl-CoA + NADPH → NADP(+) + (S)-3-hydroxytetradecanoyl-CoA | endoplasmic reticulum membrane | 1.1.1.330 | IFA38 [YBR159W] | -
B-hydroxyacyl-CoA dehydratase (trans-tetradec-2-enoyl-CoA) | (S)-3-hydroxytetradecanoyl-CoA ⇌ H2O + trans-tetradec-2-enoyl-CoA | endoplasmic reticulum membrane | 4.2.1.134 | PHS1 [YJL097W] | -
trans-2-enoyl-CoA reductase (n-C14:0CoA) | H+ + NADPH + trans-tetradec-2-enoyl-CoA → myristoyl-CoA + NADP(+) | endoplasmic reticulum membrane | 1.3.1.93 | TSC13 [YDL015C] | -
elongase I (3-oxopalmitoyl-CoA) | malonyl-CoA + H+ + myristoyl-CoA → CO2 + CoA + 3-oxopalmitoyl-CoA | endoplasmic reticulum membrane | 2.3.1.199 | ELO1 [YJL196C] | -
B-ketoacyl-CoA reductase ((S)-3-hydroxypalmitoyl-CoA) | H+ + 3-oxopalmitoyl-CoA + NADPH → NADP(+) + (S)-3-hydroxypalmitoyl-CoA | endoplasmic reticulum membrane | 1.1.1.330 | IFA38 [YBR159W] | -
B-hydroxyacyl-CoA dehydratase (trans-hexadec-2-enoyl-CoA) | (S)-3-hydroxypalmitoyl-CoA ⇌ H2O + trans-hexadec-2-enoyl-CoA | endoplasmic reticulum membrane | 4.2.1.134 | PHS1 [YJL097W] | -
trans-2-enoyl-CoA reductase (n-C16:0CoA) | H+ + NADPH + trans-hexadec-2-enoyl-CoA → palmitoyl-CoA + NADP(+) | endoplasmic reticulum membrane | 1.3.1.93 | TSC13 [YDL015C] | -
elongase II (3-oxooctadecanoyl-CoA) | malonyl-CoA + H+ + palmitoyl-CoA → CO2 + CoA + 3-oxooctadecanoyl-CoA | endoplasmic reticulum membrane | 2.3.1.199 | ELO2 [YCR034W] | -
B-ketoacyl-CoA reductase (3-hydroxyoctadecanoyl-CoA) | H+ + 3-oxooctadecanoyl-CoA + NADPH → NADP(+) + 3-hydroxyoctadecanoyl-CoA | endoplasmic reticulum membrane | 1.1.1.330 | IFA38 [YBR159W] | -
B-hydroxyacyl-CoA dehydratase (trans-octadec-2-enoyl-CoA) | 3-hydroxyoctadecanoyl-CoA ⇌ H2O + trans-octadec-2-enoyl-CoA | endoplasmic reticulum membrane | 4.2.1.134 | PHS1 [YJL097W] | -
trans-2-enoyl-CoA reductase (n-C18:0CoA) | H+ + NADPH + trans-octadec-2-enoyl-CoA → stearoyl-CoA + NADP(+) | endoplasmic reticulum membrane | 1.3.1.93 | TSC13 [YDL015C] | -
elongase II or III (3-oxoicosanoyl-CoA) | malonyl-CoA + H+ + stearoyl-CoA → CO2 + CoA + 3-oxoicosanoyl-CoA | endoplasmic reticulum membrane | 2.3.1.199 | ELO2 [YCR034W] or ELO3 [YLR372W] | -
B-ketoacyl-CoA reductase (3-hydroxyicosanoyl-CoA) | H+ + 3-oxoicosanoyl-CoA + NADPH → NADP(+) + 3-hydroxyicosanoyl-CoA | endoplasmic reticulum membrane | 1.1.1.330 | IFA38 [YBR159W] | -
B-hydroxyacyl-CoA dehydratase (trans-icos-2-enoyl-CoA) | 3-hydroxyicosanoyl-CoA ⇌ H2O + trans-icos-2-enoyl-CoA | endoplasmic reticulum membrane | 4.2.1.134 | PHS1 [YJL097W] | -
trans-2-enoyl-CoA reductase (n-C20:0CoA) | H+ + NADPH + trans-icos-2-enoyl-CoA → icosanoyl-CoA + NADP(+) | endoplasmic reticulum membrane | 1.3.1.93 | TSC13 [YDL015C] | -
elongase II or III (3-oxodocosanoyl-CoA) | malonyl-CoA + H+ + icosanoyl-CoA → CO2 + CoA + 3-oxodocosanoyl-CoA | endoplasmic reticulum membrane | 2.3.1.199 | ELO2 [YCR034W] or ELO3 [YLR372W] | -
B-ketoacyl-CoA reductase (3-hydroxydocosanoyl-CoA) | H+ + 3-oxodocosanoyl-CoA + NADPH → NADP(+) + 3-hydroxydocosanoyl-CoA | endoplasmic reticulum membrane | 1.1.1.330 | IFA38 [YBR159W] | -
B-hydroxyacyl-CoA dehydratase (trans-docos-2-enoyl-CoA) | 3-hydroxydocosanoyl-CoA ⇌ H2O + trans-docos-2-enoyl-CoA | endoplasmic reticulum membrane | 4.2.1.134 | PHS1 [YJL097W] | -
trans-2-enoyl-CoA reductase (n-C22:0CoA) | H+ + NADPH + trans-docos-2-enoyl-CoA → docosanoyl-CoA + NADP(+) | endoplasmic reticulum membrane | 1.3.1.93 | TSC13 [YDL015C] | -
elongase II or III (3-oxotetracosanoyl-CoA) | malonyl-CoA + H+ + docosanoyl-CoA → CO2 + CoA + 3-oxotetracosanoyl-CoA | endoplasmic reticulum membrane | 2.3.1.199 | ELO2 [YCR034W] or ELO3 [YLR372W] | -
B-ketoacyl-CoA reductase (3-hydroxytetracosanoyl-CoA) | H+ + 3-oxotetracosanoyl-CoA + NADPH → NADP(+) + 3-hydroxytetracosanoyl-CoA | endoplasmic reticulum membrane | 1.1.1.330 | IFA38 [YBR159W] | -
B-hydroxyacyl-CoA dehydratase (trans-tetracos-2-enoyl-CoA) | 3-hydroxytetracosanoyl-CoA ⇌ H2O + trans-tetracos-2-enoyl-CoA | endoplasmic reticulum membrane | 4.2.1.134 | PHS1 [YJL097W] | -
trans-2-enoyl-CoA reductase (n-C24:0CoA) | H+ + NADPH + trans-tetracos-2-enoyl-CoA → tetracosanoyl-CoA + NADP(+) | endoplasmic reticulum membrane | 1.3.1.93 | TSC13 [YDL015C] | -
elongase III (3-oxohexacosanoyl-CoA) | malonyl-CoA + H+ + tetracosanoyl-CoA → CO2 + CoA + 3-oxohexacosanoyl-CoA | endoplasmic reticulum membrane | 2.3.1.199 | ELO3 [YLR372W] | -
B-ketoacyl-CoA reductase ((S)-3-hydroxyhexacosanoyl-CoA) | H+ + 3-oxohexacosanoyl-CoA + NADPH → NADP(+) + (S)-3-hydroxyhexacosanoyl-CoA | endoplasmic reticulum membrane | 1.1.1.330 | IFA38 [YBR159W] | -
B-hydroxyacyl-CoA dehydratase (trans-hexacos-2-enoyl-CoA) | (S)-3-hydroxyhexacosanoyl-CoA ⇌ H2O + trans-hexacos-2-enoyl-CoA | endoplasmic reticulum membrane | 4.2.1.134 | PHS1 [YJL097W] | -
trans-2-enoyl-CoA reductase (n-C26:0CoA) | H+ + NADPH + trans-hexacos-2-enoyl-CoA → NADP(+) + hexacosanoyl-CoA | endoplasmic reticulum membrane | 1.3.1.93 | TSC13 [YDL015C] | -
stearoyl-CoA desaturase (n-C18:0CoA -> n-C18:1CoA), ER membrane | H+ + stearoyl-CoA + oxygen + NADH → 2 H2O + NAD + oleoyl-CoA | endoplasmic reticulum membrane | 1.14.19.1 | OLE1 [YGL055W] | -
palmitoyl-CoA desaturase (n-C16:0CoA -> n-C16:1CoA), ER membrane | H+ + palmitoyl-CoA + oxygen + NADH → 2 H2O + palmitoleoyl-CoA(4-) + NAD | endoplasmic reticulum membrane | 1.14.19.1 | OLE1 [YGL055W] | -
peroxisomal acyl-CoA thioesterase (16:1) | H2O + palmitoleoyl-CoA(4-) → CoA + H+ + palmitoleate | peroxisome | 3.1.2.2 | TES1 [YJR019C] | -
peroxisomal acyl-CoA thioesterase (18:1) | H2O + oleoyl-CoA → CoA + H+ + oleate | peroxisome | 3.1.2.2 | TES1 [YJR019C] | -
acyl-CoA oxidase (palmitoleoyl-CoA) | oxygen + palmitoleoyl-CoA(4-) → hydrogen peroxide + trans-2,cis-9-hexadecadienoyl-CoA | peroxisome | 1.3.3.6 | POX1 [YGL205W] | -
acyl-CoA oxidase (oleoyl-CoA) | oleoyl-CoA + oxygen → hydrogen peroxide + trans-2,cis-9-octadecadienoyl-CoA | peroxisome | 1.3.3.6 | POX1 [YGL205W] | -
acetyl-CoA C-acyltransferase (acetyl-CoA) | CoA + acetoacetyl-CoA → 2 acetyl-CoA | peroxisome | 2.3.1.16 | POT1 [YIL160C] | -
acetyl-CoA C-acyltransferase (butanoyl-CoA) | CoA + 3-oxohexanoyl-CoA → acetyl-CoA + butanoyl-CoA | peroxisome | 2.3.1.16 | POT1 [YIL160C] | -
peroxisomal acyl-CoA thioesterase (4:0) | H2O + butanoyl-CoA → CoA + H+ + butyrate | peroxisome | 3.1.2.2 | TES1 [YJR019C] | -
acyl-CoA oxidase (butanoyl-CoA) | oxygen + butanoyl-CoA → hydrogen peroxide + but-2-enoyl-CoA | peroxisome | 1.3.3.6 | POX1 [YGL205W] | -
acetyl-CoA C-acyltransferase (hexanoyl-CoA) | CoA + 3-oxooctanoyl-CoA → acetyl-CoA + hexanoyl-CoA | peroxisome | 2.3.1.16 | POT1 [YIL160C] | -
peroxisomal acyl-CoA thioesterase (6:0) | H2O + hexanoyl-CoA → CoA + H+ + hexanoate | peroxisome | 3.1.2.2 | TES1 [YJR019C] | -
acyl-CoA oxidase (hexanoyl-CoA) | oxygen + hexanoyl-CoA → hydrogen peroxide + trans-hex-2-enoyl-CoA | peroxisome | 1.3.3.6 | POX1 [YGL205W] | -
acetyl-CoA C-acyltransferase (stearoyl-CoA) | CoA + 3-oxoicosanoyl-CoA → acetyl-CoA + stearoyl-CoA | peroxisome | 2.3.1.16 | POT1 [YIL160C] | -
acyl-CoA oxidase (octadecanoyl-CoA) | oxygen + stearoyl-CoA → hydrogen peroxide + trans-octadec-2-enoyl-CoA | peroxisome | 1.3.3.6 | POX1 [YGL205W] | -
peroxisomal acyl-CoA thioesterase | H2O + stearoyl-CoA → CoA + H+ + stearate | peroxisome | 3.1.2.2 | TES1 [YJR019C] | -
acetyl-CoA C-acyltransferase (icosanoyl-CoA) | CoA + 3-oxodocosanoyl-CoA → acetyl-CoA + icosanoyl-CoA | peroxisome | 2.3.1.16 | POT1 [YIL160C] | -
acyl-CoA oxidase (icosanoyl-CoA) | oxygen + icosanoyl-CoA → hydrogen peroxide + trans-icos-2-enoyl-CoA | peroxisome | 1.3.3.6 | POX1 [YGL205W] | -
acetyl-CoA C-acyltransferase (docosanoyl-CoA) | CoA + 3-oxotetracosanoyl-CoA → acetyl-CoA + docosanoyl-CoA | peroxisome | 2.3.1.16 | POT1 [YIL160C] | -
acyl-CoA oxidase (docosanoyl-CoA) | oxygen + docosanoyl-CoA → hydrogen peroxide + trans-docos-2-enoyl-CoA | peroxisome | 1.3.3.6 | POX1 [YGL205W] | -
acetyl-CoA C-acyltransferase (cis-tetradec-7-enoyl-CoA) | CoA + 3-oxo-cis-hexadec-9-enoyl-CoA → acetyl-CoA + cis-tetradec-7-enoyl-CoA | peroxisome | 2.3.1.16 | POT1 [YIL160C] | -
acyl-CoA oxidase (cis-tetradec-7-enoyl-CoA) | oxygen + cis-tetradec-7-enoyl-CoA → hydrogen peroxide + trans-2,cis-7-tetradecadienoyl-CoA | peroxisome | 1.3.3.6 | POX1 [YGL205W] | -
acetyl-CoA C-acyltransferase (cis-dodec-5-enoyl-CoA) | CoA + 3-oxo-cis-tetradec-7-enoyl-CoA → acetyl-CoA + cis-dodec-5-enoyl-CoA | peroxisome | 2.3.1.16 | POT1 [YIL160C] | -
acyl-CoA oxidase (cis-dodec-5-enoyl-CoA) | oxygen + cis-dodec-5-enoyl-CoA → hydrogen peroxide + trans-2,cis-5-dodecadienoyl-CoA | peroxisome | 1.3.3.6 | POX1 [YGL205W] | -
acetyl-CoA C-acyltransferase (cis-dec-3-enoyl-CoA) | CoA + 3-oxo-cis-dodec-5-enoyl-CoA → acetyl-CoA + cis-dec-3-enoyl-CoA | peroxisome | 2.3.1.16 | POT1 [YIL160C] | -
acetyl-CoA C-acyltransferase (cis-hexadec-7-enoyl-CoA) | CoA + 3-oxo-cis-octadec-9-enoyl-CoA → acetyl-CoA + cis-hexadec-7-enoyl-CoA | peroxisome | 2.3.1.16 | POT1 [YIL160C] | -
acyl-CoA oxidase (cis-hexadec-7-enoyl-CoA) | oxygen + cis-hexadec-7-enoyl-CoA → hydrogen peroxide + trans-2,cis-7-hexadecadienoyl-CoA | peroxisome | 1.3.3.6 | POX1 [YGL205W] | -
acetyl-CoA C-acyltransferase (cis-tetradec-5-enoyl-CoA) | CoA + 3-oxo-cis-hexadec-7-enoyl-CoA → acetyl-CoA + cis-tetradec-5-enoyl-CoA | peroxisome | 2.3.1.16 | POT1 [YIL160C] | -
acyl-CoA oxidase (cis-tetradec-5-enoyl-CoA) | oxygen + cis-tetradec-5-enoyl-CoA → hydrogen peroxide + trans-2,cis-5-tetradecadienoyl-CoA | peroxisome | 1.3.3.6 | POX1 [YGL205W] | -
acetyl-CoA C-acyltransferase (cis-dodec-3-enoyl-CoA) | CoA + 3-oxo-cis-tetradec-5-enoyl-CoA → acetyl-CoA + cis-dodec-3-enoyl-CoA | peroxisome | 2.3.1.16 | POT1 [YIL160C] | -